Pathway: Glycine, serine and threonine metabolism - Niabella defluvii
KEGG pathway ndf00260
Organism: Niabella defluvii (Prokaryotes > Bacteria > Bacteroidota > Niabella)
Derived from the reference map by orthology, which does not show that the pathway is active here.
Only part of this genome's gene assignments is listed here.
Class: Metabolism > Amino acid metabolism

[Reactions]
  L-Aspartate => 4-Phospho-L-aspartate. ATP + L-Aspartate <=> ADP + 4-Phospho-L-aspartate (R00480, EC 2.7.2.4). Catalysed by aspartate kinase: KRR40_06530.
  O-Phospho-L-homoserine => L-Threonine. O-Phospho-L-homoserine + H2O <=> L-Threonine + Orthophosphate (R01466, EC 4.2.3.1). Catalysed by threonine synthase: thrC (KRR40_07425).
  3-Phospho-D-glycerate <=> 3-Phosphonooxypyruvate. 3-Phospho-D-glycerate + NAD+ <=> 3-Phosphonooxypyruvate + NADH + H+ (R01513, EC 1.1.1.95). Catalysed by D-3-phosphoglycerate dehydrogenase / 2-oxoglutarate reductase: KRR40_41265.

[Other genes on the map]
  gcvH (KRR40_22885): glycine cleavage system H protein [K02437]
  gcvH (KRR40_29335): glycine cleavage system H protein [K02437]
